Galactose metabolism in Kingella negevensis

Class: Carbohydrate metabolism. Proteins placed by automatic annotation (unreviewed entries).

Member: galactokinase (EC 2.7.1.6). Genes: galK (KEBURONENSIS_01568, A0A238HG76)
  alpha-D-galactose + ATP = alpha-D-galactose 1-phosphate + ADP + H(+) [RHEA:13553]
Member: UDP-glucose--hexose-1-phosphate uridylyltransferase (EC 2.7.7.12). Genes: galT (KEBURONENSIS_01896, A0A238HI16)
  alpha-D-galactose 1-phosphate + UDP-alpha-D-glucose = alpha-D-glucose 1-phosphate + UDP-alpha-D-galactose [RHEA:13989]
Member: UDP-glucose 4-epimerase (EC 5.1.3.2). Genes: lnpD (KEBURONENSIS_01258, A0A238TDM9)
  UDP-alpha-D-glucose = UDP-alpha-D-galactose [RHEA:22168]
